Isoleucine, leucine, valine biosynthesis in Aquisphaera giovannonii OJF2

Genome GCF_008087625.1 (Planctomycetota); 10 of 11 orthologous groups present.

- IlvA, Threonine deaminase (COG1171; EC 4.3.1.19): OJF2_RS10150 (WP_148593576.1, 329 aa), OJF2_RS17150 (WP_148594828.1, 512 aa)
- IlvB, Acetolactate synthase large subunit (COG0028; EC 2.2.1.6): OJF2_RS10840 (WP_148593743.1, 626 aa), OJF2_RS15780 (WP_246196575.1, 579 aa), OJF2_RS32315 (WP_148597503.1, 583 aa), OJF2_RS37855 (WP_148598480.1, 559 aa)
- IlvH, Acetolactate synthase small subunit (COG0440; EC 2.2.1.6): OJF2_RS24115 (WP_148596065.1, 214 aa)
- IlvC, Ketol-acid reductoisomerase (COG0059; EC 1.1.1.86): OJF2_RS24110 (WP_148596064.1, 334 aa)
- IlvD, Dihydroxyacid dehydratase (COG0129; EC 4.2.1.9): OJF2_RS27950 (WP_148596738.1, 634 aa), OJF2_RS30860 (WP_148597245.1, 670 aa)
- LeuA, Isopropylmalate synthase (COG0119; EC 2.3.3.13): OJF2_RS08255 (WP_148592927.1, 535 aa), OJF2_RS30280 (WP_148597139.1, 537 aa)
- LeuC, 3-isopropylmalate dehydratase large subunit (COG0065; EC 4.2.1.33): OJF2_RS28740 (WP_148596874.1, 468 aa)
- LeuD, 3-isopropylmalate dehydratase small subunit (COG0066; EC 4.2.1.33): OJF2_RS28745 (WP_148596875.1, 223 aa)
- IlvE, Branched-chain amino acid aminotransferase (COG0115; EC 2.6.1.42): OJF2_RS05370 (WP_148591951.1, 275 aa), OJF2_RS11185 (WP_148593786.1, 287 aa), OJF2_RS29785 (WP_148597057.1, 296 aa)
- AspB, Alanine aminotransferase (COG0436; EC 2.6.1.2): OJF2_RS06375 (WP_148592302.1, 389 aa), OJF2_RS07370 (WP_148592629.1, 390 aa), OJF2_RS07725 (WP_148592745.1, 416 aa), OJF2_RS15155 (WP_148594480.1, 420 aa), OJF2_RS19300 (WP_148595212.1, 370 aa), OJF2_RS27080 (WP_148596585.1, 397 aa)
Not found in this genome: TyrB (COG1448)
